A KEGG organism pathway
Organism: Magnolia sinica (Eukaryotes > Plants > other Core angiosperms > Magnolia family)
Derived from the reference map by orthology, which does not show that the pathway is active here.

## Reaction sequence 1
1. Pectin => Pectate. Pectin + n H2O <=> n Methanol + Pectate (R02362, EC 3.1.1.11). Catalysed by pectinesterase: 131248347, 131250726, 131222916, 131223946, 131239197, 131239204, 131251807, 131251808, 131225335, 131225462, 131225683, 131225704, 131225772, 131227003, 131227004, 131227549, 131227885, 131228917, 131258281, 131230661, 131230756, 131230876, 131230982, 131231025, 131243400, 131231655, 131231736, 131232382, 131233730, 131233733, 131218201, 131218700.
2. Pectate => Digalacturonate. Pectate + H2O <=> Digalacturonate + Pectate (R02360, EC 3.2.1.15). Catalysed by polygalacturonase: 131248806, 131248811, 131248820, 131222373, 131223979, 131224021, 131224023, 131224024, 131224028, 131224148, 131240046, 131240053, 131240248, 131240261, 131244245, 131244534, 131246080, 131246081, 131247307, 131247321.
3. Digalacturonate => D-Galacturonate. Digalacturonate + H2O <=> 2 D-Galacturonate (R07413, EC 3.2.1.67). Catalysed by galacturan 1,4-alpha-galacturonidase: 131235192, 131220728, 131250594, 131225436, 131255113, 131255114, 131226836, 131241374, 131241395, 131229489, 131229819, 131229820, 131229821, 131229822, 131229823, 131218218, 131218419.

## Reaction sequence 2
1. myo-Inositol => D-Glucuronate. myo-Inositol + Oxygen <=> D-Glucuronate + H2O (R01184, EC 1.13.99.1). Catalysed by inositol oxygenase: 131216988, 131217000, 131217005, 131251493.
2. D-Glucuronate <=> D-Glucuronate 1-phosphate. ATP + D-Glucuronate <=> ADP + D-Glucuronate 1-phosphate (R01476, EC 2.7.1.43). Catalysed by glucuronokinase: 131243550.
3. D-Glucuronate 1-phosphate <=> UDP-glucuronate. UTP + D-Glucuronate 1-phosphate <=> Diphosphate + UDP-glucuronate (R01381, EC 2.7.7.64). Catalysed by UDP-sugar pyrophosphorylase: 131221063, 131226735.

## Further reactions
UDP-glucose <=> UDP-glucuronate. UDP-glucose + H2O + 2 NAD+ <=> UDP-glucuronate + 2 NADH + 2 H+ (R00286, EC 1.1.1.22). Catalysed by UDPglucose 6-dehydrogenase: 131219277, 131229240, 131246467.
D-Glucuronate <=> L-Gulonate. L-Gulonate + NADP+ <=> D-Glucuronate + NADPH + H+ (R01481, EC 1.1.1.2). Catalysed by alcohol dehydrogenase (NADP+): 131236911, 131243833.
Xylitol <=> D-Xylulose. Xylitol + NAD+ <=> D-Xylulose + NADH + H+ (R01896, EC 1.1.1.14). Catalysed by L-iditol 2-dehydrogenase: 131232912, 131233265, 131233267.
D-Xylulose <=> D-Xylulose 5-phosphate. ATP + D-Xylulose <=> ADP + D-Xylulose 5-phosphate (R01639, EC 2.7.1.17). Catalysed by xylulokinase: 131218796, 131228682.
D-Glucose 1-phosphate => UDP-glucose. UTP + D-Glucose 1-phosphate <=> Diphosphate + UDP-glucose (R00289, EC 2.7.7.64, 2.7.7.9). Catalysed by UTP--glucose-1-phosphate uridylyltransferase: 131236965, 131243097; UDP-sugar pyrophosphorylase: 131221063, 131226735.
D-Xylose <=> D-Xylulose (R01432, EC 5.3.1.5). Catalysed by xylose isomerase: 131256779, 131246885.
Pectate => D-Galacturonate. Pectate + H2O <=> D-Galacturonate + Pectate (R01982, EC 3.2.1.15, 3.2.1.67). Catalysed by polygalacturonase: 131248806, 131248811, 131248820, 131222373, 131223979, 131224021, 131224023, 131224024, 131224028, 131224148, 131240046, 131240053, 131240248, 131240261, 131244245, 131244534, 131246080, 131246081, 131247307, 131247321; galacturan 1,4-alpha-galacturonidase: 131235192, 131220728, 131250594, 131225436, 131255113, 131255114, 131226836, 131241374, 131241395, 131229489, 131229819, 131229820, 131229821, 131229822, 131229823, 131218218, 131218419.
Pectate => 4-(4-Deoxy-alpha-D-gluc-4-enuronosyl)-D-galacturonate. Pectate <=> 4-(4-Deoxy-alpha-D-gluc-4-enuronosyl)-D-galacturonate + Pectate (R02361, EC 4.2.2.2). Catalysed by pectate lyase: 131249644, 131250066, 131251275, 131225001, 131253044, 131253045, 131253046, 131240700, 131229266, 131244424, 131233021, 131245688, 131246186, 131246980.
D-Ribulose 5-phosphate <=> D-Xylulose 5-phosphate (R01529, EC 5.1.3.1). Catalysed by ribulose-phosphate 3-epimerase: 131230965.
D-Ribulose <=> D-Ribulose 5-phosphate. ATP + D-Ribulose <=> ADP + D-Ribulose 5-phosphate (R01526, EC 2.7.1.47). Catalysed by D-ribulokinase: 131217149; D-ribulokinase: 131243373.

The pathway described above: Pentose and glucuronate interconversions - Magnolia sinica
KEGG pathway msin00040
Class: Metabolism > Carbohydrate metabolism

## Modules complete in this genome
Pectin degradation (M00081)
UDP-GlcA biosynthesis, myo-inositol => GlcA => UDP-GlcA (M00994)
